L-cysteine biosynthesis in Pseudomonas saudiphocaensis

Class: Amino-acid biosynthesis. Proteins placed by automatic annotation (unreviewed entries).

Sub-pathway: L-cysteine from L-serine
Step 2 of 2: cysteine synthase (EC 2.5.1.47). Genes: cysK (BN1079_00377, A0A078LRV0), cysM (BN1079_01049, A0A078LV65)
  O-acetyl-L-serine + hydrogen sulfide = L-cysteine + acetate [RHEA:14829]
